Organism: Phytophthora infestans T30-4. Proteins placed by automatic annotation (unreviewed entries).

Sub-pathway: L-ornithine and urea from L-arginine
Step 1 of 1: arginase (EC 3.5.3.1). Genes: PITG_04851 (D0N266)
  L-arginine + H2O = urea + L-ornithine [RHEA:20569]

Pathway: urea cycle (nitrogen metabolism) in Phytophthora infestans T30-4.
